# Protein translocation > chloroplast > outer envelope TOC translocation system > translocation channel (Toc75-III)

Organism: Solanum lycopersicum
Source: MapMan bin assignment (PLAZA 5.0)

Genes assigned to this bin (1):
- TOC75-III (outer envelope membrane protein)

Identifier: 23.1.2.1
Parent bin: Protein translocation > chloroplast > outer envelope TOC translocation system
